Removal of superoxide radicals

Organism: Prunus persica
Source: Plant Reactome R-PPE-1119403

Inferred computationally, by protein orthology, from the curated rice pathway; names of forms and residue numbers follow that pathway's proteins.

Part of: Reactive oxygen species (ROS) homeostasis

Steps, following the curated links (steps without a link are placed after those that make their inputs):

Reaction 1: Superoxide dismutase cytosol
Equation: H+ + O2.- => O2 + H2O2
Takes place in: cytosol
Catalysed by: LOC18772363, superoxide dismutase copper chaperone activity
Where:
  O2.- = superoxide
Follows, from another pathway: RBOHs generate superoxide from oxygen in plasma membrane (in Generation of superoxide radicals)
Followed by: step 2

Reaction 2: Catalase cytosol
Equation: 2 H2O2 => H2O + O2
Takes place in: cytosol
Catalysed by: LOC18772001

Reaction 3: Superoxide dismutase mt
Equation: H+ + O2.- => O2 + H2O2
Takes place in: mitochondrial matrix
Catalysed by: LOC18774382 [mitochondrion]
Follows, from another pathway: RBOHs generate superoxide from oxygen during respiration in the mitochondria (in Generation of superoxide radicals)

Reaction 4: Superoxide dismutase plastid
Equation: 2 H+ [plastid stroma] + O2.- [plastid stroma] => H2O2 [plastid stroma] + O2 [plastid]
Catalysed by: SOD/SODCC [plastid], superoxide dismutase activity (EC 1.15.1.1)
Where:
  SOD/SODCC = any of LOC18789179, LOC18775015, LOC18786713
Follows, from another pathway: RBOH generate superoxide from oxygen in plastid (in Generation of superoxide radicals)
Leads on, in another pathway, to: Removal of superoxide radicals

Reaction 5: peroxidase (oxidase) activity in extracellular matrix
Equation: H2O2 + 2 phenolic donor => 2 phenoxyl radical of a phenolic donor + 2 H2O
Takes place in: extracellular region
Catalysed by: OsPRX95 (LOC18778832), peroxidase activity (EC 1.11.1.7)
Where:
  phenoxyl radical of a phenolic donor = phenolic radical donor
Follows, from another pathway: peroxidase (ROS generating) activity in extracellular matrix (in Generation of superoxide radicals)

Genes (7): LOC18772001, LOC18772363, LOC18774382, LOC18775015, LOC18778832, LOC18786713, LOC18789179